N(7)-methylguanine-tRNA biosynthesis in Bathycoccus prasinos

Class: tRNA modification. Proteins placed by automatic annotation (unreviewed entries).

Member: tRNA (guanine(46)-N(7))-methyltransferase (EC 2.1.1.33). Genes: Bathy03g01010 (K8EC95)
  guanosine(46) in tRNA + S-adenosyl-L-methionine = N(7)-methylguanosine(46) in tRNA + S-adenosyl-L-homocysteine [RHEA:42708]
